# FoxO signaling pathway - Heterocephalus glaber (naked mole-rat)
KEGG pathway hgl04068
Organism: Heterocephalus glaber (naked mole-rat) (Eukaryotes > Animals > Mammals > Rodents)
Genes are placed on KEGG's reference pathway by orthology. The organism may not use every step.
Class: Environmental Information Processing > Signal transduction

The forkhead box O (FOXO) family of transcription factors regulates the expression of genes in cellular physiological events including apoptosis, cell-cycle control, glucose metabolism, oxidative stress resistance, and longevity. A central regulatory mechanism of FOXO proteins is phosphorylation by the serine-threonine kinase Akt/protein kinase B (Akt/PKB), downstream of phosphatidylinositol 3-kinase (PI3K), in response to insulin or several growth factors. Phosphorylation at three conserved residues results in the export of FOXO proteins from the nucleus to the cytoplasm, thereby decreasing expression of FOXO target genes. In contrast, the stress-activated c-Jun N-terminal kinase (JNK) and the energy sensing AMP-activated protein kinase (AMPK), upon oxidative and nutrient stress stimuli phosphorylate and activate FoxOs. Aside from PKB, JNK and AMPK, FOXOs are regulated by multiple players through several post-translational modifications, including phosphorylation, but also acetylation, methylation and ubiquitylation.

Interactions and regulation (reference wiring, genes placed by orthology)
* Tgfb1/Tgfb2/Tgfb3 activates Tgfbr1/Tgfbr2.
* Tgfbr1/Tgfbr2 activates Smad3.
* ADP activates Stk11.
* Stk11 activates Prkaa2 group (Prkaa2, Prkaa1, Prkab1, Prkab2, Prkag2, Prkag3, Prkag1) and Foxo1 group (Foxo1, Foxo3, Foxo4, Foxo6) by phosphorylation.
* Prkaa2 group activates Foxo1 group by phosphorylation.
* AMP activates Stk11.
* Smad4 activates Smad3.
* Mapk9/Mapk10/Mapk8 activates Foxo1 group by phosphorylation.
* Stk4 activates Foxo1 group by phosphorylation.
* Nlk inhibits Foxo1 group by phosphorylation.
* Igf1 activates Igf1r.
* Igf1r activates Irs1/Irs2/Irs4.
* Irs1/Irs2/Irs4 activates Pik3ca group (Pik3ca, Pik3cd, Pik3cb, Pik3r1, Pik3r3, Pik3r2).
* Pik3ca group activates Phosphatidylinositol-3,4,5-trisphosphate.
* Phosphatidylinositol-3,4,5-trisphosphate activates Pdpk1.
* Pdpk1 activates Chuk/Ikbkb, Akt1/Akt3/Akt2 and Sgk1/Sgk2/Sgk3 by phosphorylation.
* Sgk1/Sgk2/Sgk3 inhibits Foxo1 group by phosphorylation.
* Akt1/Akt3/Akt2 activates Chuk/Ikbkb by phosphorylation.
* Akt1/Akt3/Akt2 inhibits Foxo1 group by phosphorylation.
* Chuk/Ikbkb inhibits Foxo1 group by phosphorylation.
* Chuk/Ikbkb inhibits Pten.
* Pten inhibits Phosphatidylinositol-3,4,5-trisphosphate by dephosphorylation.
* Ins activates Insr.
* Insr activates Irs1/Irs2/Irs4.
* Setd7 inhibits Foxo1 group by methylation.
* L-Glutamate activates Grm1.
* Grm1 binds Homer2/Homer3/Homer1 and Agap2.
* Homer2/Homer3/Homer1 indirectly activates Pik3ca group.
* Agap2 indirectly activates Pik3ca group.
* Il6 indirectly activates Stat3.
* Stat3 activates Foxo1 group.
* Il10 indirectly activates Stat3.
* Csnk1e activates Foxo1 group by phosphorylation.
* Mapk11 group (Mapk11, Mapk12, Mapk13, Mapk14) activates Foxo1 group by phosphorylation.
* Cdk2 inhibits Foxo1 group by phosphorylation.
* Prmt1 activates Foxo1 group by methylation.
* Usp7 inhibits Foxo1 group.
* Foxo1 group induces expression of Ccnb1 group (Ccnb1, Ccnb2, Ccnb3, 101700598 [CCNB1]), Ccnd1/Ccnd2, Ccng2, Cdkn2b, Cdkn2d, Cdkn1a, Cdkn1b, Rbl2, Plk1 group (Plk1, Plk2, Plk3, Plk4), Gadd45b/Gadd45g/Gadd45a, Faslg, Bcl2l11, Tnfsf10, Bcl6, Bnip3, Atg12, Gabarapl2/Gabarapl1/Gabarap, Cat, Sod2, Atm, Pck2/Pck1, G6pc1/G6pc2/G6pc3, Il7r, Klf2, S1pr1/S1pr4, Rag1/Rag2, Fbxo25/Fbxo32 and Depp1.
* Egf activates Egfr.
* Egfr activates Grb2.
* Grb2 activates Sos2/Sos1.
* Sos2/Sos1 activates Hras/Kras/Nras.
* Hras/Kras/Nras activates Braf/Raf1/Araf.
* Braf/Raf1/Araf activates Map2k1/Map2k2 by phosphorylation.
* Map2k1/Map2k2 activates Mapk3/Mapk1 by phosphorylation.
* Mapk3/Mapk1 inhibits Foxo1 group by phosphorylation.

Genes
* Pik3ca (101711934): phosphatidylinositol-4,5-bisphosphate 3-kinase catalytic subunit alpha [K00922; EC 2.7.1.153]
* Pik3cd (101712941): phosphatidylinositol-4,5-bisphosphate 3-kinase catalytic subunit delta [K00922; EC 2.7.1.153]
* Pik3cb (101715249): phosphatidylinositol-4,5-bisphosphate 3-kinase catalytic subunit beta [K00922; EC 2.7.1.153]
* G6pc1 (101708598): glucose-6-phosphatase catalytic subunit [K01084; EC 3.1.3.9]
* G6pc2 (101715644): glucose-6-phosphatase catalytic subunit 2 [K01084; EC 3.1.3.9]
* G6pc3 (101723886): glucose-6-phosphatase catalytic subunit 3 [K01084; EC 3.1.3.9]
* Pten (101714930): phosphatase and tensin homolog [K01110; EC 3.1.3.16, 3.1.3.48, 3.1.3.67]
* Pck2 (101706336): phosphoenolpyruvate carboxykinase 2, mitochondrial [K01596; EC 4.1.1.32]
* Pck1 (101708730): phosphoenolpyruvate carboxykinase 1 [K01596; EC 4.1.1.32]
* Cdk2 (101725353): cyclin dependent kinase 2 [K02206; EC 2.7.11.22]
* Pik3r1 (101703691): phosphoinositide-3-kinase regulatory subunit 1 [K02649]
* Pik3r3 (101717096): phosphatidylinositol 3-kinase regulatory subunit gamma [K02649]
* Pik3r2 (101718815): phosphoinositide-3-kinase regulatory subunit 2 [K02649]
* Hras (101716053): HRas proto-oncogene, GTPase [K02833]
* Sos2 (101701753): SOS Ras/Rho guanine nucleotide exchange factor 2 [K03099]
* Sos1 (101707893): SOS Ras/Rac guanine nucleotide exchange factor 1 [K03099]
* Cat (101707368): catalase [K03781; EC 1.11.1.6]
* Skp2 (101706248): S-phase kinase associated protein 2 [K03875]
* S1pr1 (101697978): sphingosine-1-phosphate receptor 1 [K04288]
* S1pr4 (101721587): sphingosine-1-phosphate receptor 4 [K04293]
* Egf (106007527): epidermal growth factor [K04357]
* Egfr (101723771): epidermal growth factor receptor [K04361; EC 2.7.10.1]
* Grb2 (101717035): growth factor receptor bound protein 2 [K04364]
* Braf (101702762): B-Raf proto-oncogene, serine/threonine kinase [K04365; EC 2.7.11.1]
* Raf1 (101721841): Raf-1 proto-oncogene, serine/threonine kinase [K04366; EC 2.7.11.1]
* Map2k1 (101715628): mitogen-activated protein kinase kinase 1 [K04368; EC 2.7.12.2]
* Map2k2 (101707562): mitogen-activated protein kinase kinase 2 [K04369; EC 2.7.12.2]
* Mapk3 (101702687): mitogen-activated protein kinase 3 [K04371; EC 2.7.11.24]
* Mapk1 (101706099): mitogen-activated protein kinase 1 [K04371; EC 2.7.11.24]
* Tgfbr2 (101704397): transforming growth factor beta receptor 2 [K04388; EC 2.7.11.30]
* Faslg (101698642): Fas ligand [K04389]
* Gadd45b (101710909): growth arrest and DNA damage inducible beta [K04402]
* Gadd45g (101711314): growth arrest and DNA damage inducible gamma [K04402]
* Gadd45a (101725746): growth arrest and DNA damage inducible alpha [K04402]
* Stk4 (101704401): serine/threonine kinase 4 [K04411]
* Mapk9 (101698286): mitogen-activated protein kinase 9 [K04440; EC 2.7.11.24]
* Mapk10 (101712980): mitogen-activated protein kinase 10 [K04440; EC 2.7.11.24]
* Mapk8 (101715259): mitogen-activated protein kinase 8 [K04440; EC 2.7.11.24]
* Mapk11 (101705370): mitogen-activated protein kinase 11 [K04441; EC 2.7.11.24]
* Mapk12 (101706002): mitogen-activated protein kinase 12 [K04441; EC 2.7.11.24]
* Mapk13 (101715692): mitogen-activated protein kinase 13 [K04441; EC 2.7.11.24]
* Mapk14 (106007524): mitogen-activated protein kinase 14 [K04441; EC 2.7.11.24]
* Akt1 (101700695): AKT serine/threonine kinase 1 [K04456; EC 2.7.11.1]
* Akt3 (101701289): AKT serine/threonine kinase 3 [K04456; EC 2.7.11.1]
* Akt2 (101719164): AKT serine/threonine kinase 2 [K04456; EC 2.7.11.1]
* Chuk (101719306): conserved helix-loop-helix ubiquitous kinase [K04467; EC 2.7.11.10]
* Nlk (101701893): nemo like kinase [K04468; EC 2.7.11.24]
* Ep300 (101711512): E1A binding protein p300 [K04498; EC 2.3.1.48]
* Crebbp (101714025): CREB binding protein [K04498; EC 2.3.1.48]
* Smad4 (101703764): SMAD family member 4 [K04501]
* Ccnd1 (101712621): cyclin D1 [K04503]
* Ins (101719971): insulin [K04526]
* Insr (101722168): insulin receptor [K04527; EC 2.7.10.1]
* Sod2 (101714164): superoxide dismutase 2 [K04564; EC 1.15.1.1]
* Grm1 (101712477): glutamate metabotropic receptor 1 [K04603]
* Tgfbr1 (101718090): transforming growth factor beta receptor 1 [K04674; EC 2.7.11.30]
* Cdkn2b (101701062): cyclin-dependent kinase inhibitor 2B [K04685]
* Stat3 (101721899): signal transducer and activator of transcription 3 [K04692]
* Tnfsf10 (101702439): tumor necrosis factor superfamily member 10 [K04721]
* Atm (101718948): ATM serine/threonine kinase [K04728; EC 2.7.11.1]
* Il7r (101710077): interleukin 7 receptor [K05072]
* Igf1r (101710224): insulin like growth factor 1 receptor [K05087; EC 2.7.10.1]
* Il6 (101702602): interleukin 6 [K05405]
* Il10 (101708273): interleukin 10 [K05443]
* Igf1 (101707684): insulin like growth factor 1 [K05459]
* 101700598: G2/mitotic-specific cyclin-B1-like [K05868]
* Ccnb1 (101719153): cyclin B1 [K05868]
* Pdpk1 (101709940): 3-phosphoinositide dependent protein kinase 1 [K06276; EC 2.7.11.1]
* Cdkn2d (101720531): cyclin dependent kinase inhibitor 2D [K06623]
* Cdkn1b (101698721): cyclin dependent kinase inhibitor 1B [K06624]
* Cdkn1a (101710552): cyclin dependent kinase inhibitor 1A [K06625]
* Plk1 (101721399): polo like kinase 1 [K06631; EC 2.7.11.21]
* Mdm2 (101724821): MDM2 proto-oncogene [K06643; EC 2.3.2.27]
* Irs2 (101719081): insulin receptor substrate 2 [K07187]
* Slc2a4 (101714675): solute carrier family 2 member 4 [K07191]
* Prkaa2 (101698482): protein kinase AMP-activated catalytic subunit alpha 2 [K07198; EC 2.7.11.31]
* Prkaa1 (101722998): protein kinase AMP-activated catalytic subunit alpha 1 [K07198; EC 2.7.11.31]
* Prkab1 (101705863): protein kinase AMP-activated non-catalytic subunit beta 1 [K07199]
* Prkab2 (101720100): protein kinase AMP-activated non-catalytic subunit beta 2 [K07199]
* Prkag2 (101699641): protein kinase AMP-activated non-catalytic subunit gamma 2 [K07200]
* Prkag3 (101699667): protein kinase AMP-activated non-catalytic subunit gamma 3 [K07200]
* Prkag1 (101721085): protein kinase AMP-activated non-catalytic subunit gamma 1 [K07200]
* Foxo1 (101707441): forkhead box O1 [K07201]
* Ikbkb (101711077): inhibitor of nuclear factor kappa B kinase subunit beta [K07209; EC 2.7.11.10]
* Stk11 (101707198): serine/threonine kinase 11 [K07298; EC 2.7.11.1]
* Kras (101718997): KRAS proto-oncogene, GTPase [K07827]
* Nras (101719269): neuroblastoma RAS viral oncogene homolog [K07828]
* Atg12 (101721642): autophagy related 12 [K08336]
* Gabarapl2 (101706208): GABA type A receptor associated protein like 2 [K08341]
* Gabarapl1 (101710547): GABA type A receptor associated protein like 1 [K08341]
* Gabarap (101711840): GABA type A receptor-associated protein [K08341]
* Araf (101723157): A-Raf proto-oncogene, serine/threonine kinase [K08845; EC 2.7.11.1]
* Plk2 (101716837): polo like kinase 2 [K08861; EC 2.7.11.21]
* Plk3 (101702778): polo like kinase 3 [K08862; EC 2.7.11.21]
* Plk4 (101723384): polo like kinase 4 [K08863; EC 2.7.11.21]
* Csnk1e (101708403): casein kinase I isoform epsilon [K08960; EC 2.7.11.1]
* Foxg1 (101707442): forkhead box G1 [K09385]
* Foxo3 (101699251): forkhead box O3 [K09408]
* Ccng2 (101710070): cyclin G2 [K10146]
* Ccnd2 (101721480): cyclin D2 [K10151]
* Fbxo25 (101696866): F-box protein 25 [K10305]
* Fbxo32 (101718496): F-box protein 32 [K10305]
* Rag1 (101724556): recombination activating 1 [K10628; EC 2.3.2.27]
* Rag2 (101724205): recombination-activating protein 2 [K10988]
* Sirt1 (101720282): sirtuin 1 [K11411; EC 2.3.1.286]
* Setd7 (101715832): SET domain containing lysine methyltransferase 7 [K11431; EC 2.1.1.364]
* Prmt1 (101721462): protein arginine methyltransferase 1 [K11434; EC 2.1.1.319]
* Usp7 (101715332): ubiquitin specific peptidase 7 [K11838; EC 3.4.19.12]
* Foxo4 (101714065): forkhead box O4 [K12358]
* Sgk1 (101708117): serum\/glucocorticoid regulated kinase 1 [K13302; EC 2.7.11.1]
* Sgk2 (101717022): SGK2, serine\/threonine kinase 2 [K13303; EC 2.7.11.1]
* Sgk3 (101712816): serum\/glucocorticoid regulated kinase family member 3 [K13304; EC 2.7.11.1]
* Tgfb1 (101704230): transforming growth factor beta 1 [K13375]
* Tgfb2 (101707457): transforming growth factor beta 2 [K13376]
* Tgfb3 (101712904): transforming growth factor beta 3 [K13377]
* Homer2 (101703383): homer scaffolding protein 2 [K15010]
* Homer3 (101707378): homer scaffolding protein 3 [K15010]
* Homer1 (101724666): homer scaffolding protein 1 [K15010]
* Bnip3 (101709429): BCL2 interacting protein 3 [K15464]
* Bcl6 (101713721): B-cell CLL\/lymphoma 6 [K15618]
* Irs1 (101708189): insulin receptor substrate 1 [K16172]
* Rbl2 (101701252): RB transcriptional corepressor like 2 [K16332]
* Bcl2l11 (101721800): BCL2 like 11 [K16341]
* Irs4 (101719321): insulin receptor substrate 4 [K17446]
* Klf2 (101699840): Kruppel like factor 2 [K17845]
* Foxo6 (101718574): forkhead box O6 [K17847]
* Agap2 (101702971): ArfGAP with GTPase domain, ankyrin repeat and PH domain 2 [K17848]
* Ccnb2 (101696424): cyclin B2 [K21770]
* Ccnb3 (101706141): cyclin B3 [K21771]
* Smad3 (101713378): SMAD family member 3 [K23605]
* Depp1 (101712652): protein DEPP1 [K27679]
